Lipid metabolism > glycerolipid biosynthesis > phosphatidylethanolamine > mitochondrial phosphatidylserine decarboxylation pathway > membrane juxtaposition-dependent route > MICOS complex > component DGS1
Oryza sativa ssp. indica, MapMan bin assignment (PLAZA 5.0)

Identifier: 5.2.4.3.2.1.3
Parent bin: Lipid metabolism > glycerolipid biosynthesis > phosphatidylethanolamine > mitochondrial phosphatidylserine decarboxylation pathway > membrane juxtaposition-dependent route > MICOS complex

Genes assigned to this bin (2):
- OsR498G0306043500.01
- OsR498G0306044100.01
